Nucleotide salvage pathway in Lelliottia amnigena
Subsystem of Lelliottia_amnigena_S16_bc16_testmultiplegenomes (TheMEMOLab/SalmonMicrobialGenomeAtlas_SMGA), a genome-scale metabolic model of Lelliottia amnigena. It holds 4 reactions and 4 genes.

1. Adenine Phosphoribosyltransferase, EC 2.4.2.7, 2.4.2.8
   Adenine + 5-Phospho-alpha-D-ribose 1-diphosphate → AMP + Diphosphate  (cytosol)
   Genes: Lelliottia_amnigena_S16_bc16__testmultiplegenomes.RAST.CDS.1378

2. Guanine Phosphoribosyltransferase, EC 2.4.2.22, 2.4.2.7, 2.4.2.8
   Guanine + 5-Phospho-alpha-D-ribose 1-diphosphate → GMP + Diphosphate  (cytosol)
   Genes: Lelliottia_amnigena_S16_bc16__testmultiplegenomes.RAST.CDS.1636 or Lelliottia_amnigena_S16_bc16__testmultiplegenomes.RAST.CDS.1539

3. Hypoxanthine Phosphoribosyltransferase (Hypoxanthine), EC 2.4.2.8
   Hypoxanthine + 5-Phospho-alpha-D-ribose 1-diphosphate → IMP + Diphosphate  (cytosol)
   Genes: Lelliottia_amnigena_S16_bc16__testmultiplegenomes.RAST.CDS.1636

4. uracil phosphoribosyltransferase, EC 2.4.2.9
   5-Phospho-alpha-D-ribose 1-diphosphate + uracil → Diphosphate + UMP  (cytosol)
   Genes: Lelliottia_amnigena_S16_bc16__testmultiplegenomes.RAST.CDS.3763